ABC transporters - Bradyrhizobium arachidis
KEGG pathway barh02010
Organism: Bradyrhizobium arachidis (Prokaryotes > Bacteria > Alphaproteobacteria > Bradyrhizobium)
Derived from the reference map by orthology, which does not show that the pathway is active here.
Class: Environmental Information Processing > Membrane transport

The ATP-binding cassette (ABC) transporters form one of the largest known protein families, and are widespread in bacteria, archaea, and eukaryotes. They couple ATP hydrolysis to active transport of a wide variety of substrates such as ions, sugars, lipids, sterols, peptides, proteins, and drugs. The structure of a prokaryotic ABC transporter usually consists of three components; typically two integral membrane proteins each having six transmembrane segments, two peripheral proteins that bind and hydrolyze ATP, and a periplasmic (or lipoprotein) substrate-binding protein. Many of the genes for the three components form operons as in fact observed in many bacterial and archaeal genomes. On the other hand, in a typical eukaryotic ABC transporter, the membrane spanning protein and the ATP-binding protein are fused, forming a multi-domain protein with the membrane-spanning domain (MSD) and the nucleotide-binding domain (NBD).

Interactions and regulation (reference wiring, genes placed by orthology):
- Sulfate/Thiosulfate is linked to the complex of WN72_06525 [cysA] + cysW + cysT (relation type not given).
- Orthophosphate is linked to the complex of WN72_03370 [pstB] + pstA + pstC + pstS/WN72_03355 [pstS] (relation type not given).
- Tungstate is linked to the complex of WN72_34760 [tupB] + WN72_11500 [tupA]/WN72_34765 [tupA] (relation type not given).
- Nitrate/Nitrite/Cyanate is linked to the complex of WN72_15415 [nrtC] + ntrB + WN72_15405 [nrtA] (relation type not given).
- Orthophosphoric monoester is linked to the complex of phnC + phnE + phnD (relation type not given).
- Lipopolysaccharide is linked to the complex of WN72_25035 [wzt]/WN72_23725 [wzt]/WN72_33240 [wzt] + WN72_33245 [wzm] (relation type not given).
- Taurine is linked to the complex of WN72_14280 [tauC] + WN72_14285 [tauA] (relation type not given).
- Alkanesulfonate is linked to the complex of ssuB group (ssuB, WN72_14600 [ssuB], WN72_46990 [ssuB], WN72_07775 [ssuB], WN72_14220 [ssuB], WN72_14395 [ssuB], WN72_14530 [ssuB], WN72_40050 [ssuB], WN72_02425 [ssuB], WN72_15040 [ssuB], WN72_37105 [ssuB], WN72_36915 [ssuB], WN72_02270 [ssuB]) + WN72_14595 [ssuC] group (WN72_14595 [ssuC], WN72_46995 [ssuC], WN72_07770 [ssuC], WN72_14225 [ssuC], WN72_14400 [ssuC], WN72_14405 [ssuC], WN72_14535 [ssuC], WN72_14670 [ssuC], WN72_02430 [ssuC], WN72_40045 [ssuC], WN72_15045 [ssuC], WN72_36920 [ssuC], WN72_02275 [ssuC], WN72_37100 [ssuC]) + WN72_04265 [ssuA] group (WN72_04265 [ssuA], WN72_47000 [ssuA], WN72_07760 [ssuA], WN72_14035 [ssuA], WN72_14230 [ssuA], WN72_14390 [ssuA], WN72_14450 [ssuA], WN72_14525 [ssuA], WN72_14550 [ssuA], WN72_14680 [ssuA], WN72_36900 [ssuA], WN72_36930 [ssuA], WN72_02265 [ssuA], WN72_02420 [ssuA], WN72_24095 [ssuA], WN72_37070 [ssuA], WN72_36925 [ssuA], WN72_15050 [ssuA], WN72_14605 [ssuA], WN72_40040 [ssuA]) (relation type not given).
- L-Glutamate/L-Aspartate is linked to the complex of glnQ/artP + WN72_16895 [gltJ]/WN72_43175 [gltJ] + WN72_16900 [gltK]/WN72_43170 [gltK] + WN72_13430 [gltI] group (WN72_13430 [gltI], WN72_16890 [gltI], WN72_20715 [gltI], WN72_43180 [gltI]) (relation type not given).
- Lipo-oligosaccharide is linked to the complex of nodI + WN72_10635 [nodJ] (relation type not given).
- Fe3+ is linked to WN72_04055 [afuA] (relation type not given).
- Molybdate is linked to the complex of modC + WN72_45710 [modB] + WN72_08275 [modA] group (WN72_08275 [modA], WN72_22595 [modA], WN72_45705 [modA], WN72_32780 [modA], WN72_33840 [modA]) (relation type not given).
- L-Amino acid is linked to the complex of WN72_24990 [aapP] + WN72_14240 [aapQ]/WN72_15970 [aapM]/WN72_24985 [aapM] + WN72_14240 [aapQ]/WN72_15965 [aapQ]/WN72_24980 [aapQ] + WN72_46480 [aapJ] group (WN72_46480 [aapJ], WN72_14235 [aapJ], WN72_15950 [aapJ], WN72_24975 [aapJ]) (relation type not given).
- Lipoprotein is linked to the complex of WN72_27320 [lolD] + WN72_27325 [lolC_E_F] (relation type not given).
- Putrescine is linked to the complex of WN72_07360 [potI] + WN72_07350 [potG] + WN72_20445 [potF] + WN72_07355 [potH] (relation type not given).
- Lipopolysaccharide is linked to the complex of lptB + lptG + lptF (relation type not given).
- Heme is linked to the complex of ccmA + ccmB + WN72_01945 [ccmC] (relation type not given).
- Maltose/Maltodextrin is linked to WN72_09125 [malK] group (WN72_09125 [malK], WN72_17640 [malK], WN72_10320 [msmX], WN72_18535 [msmX], WN72_19485 [msmX], WN72_19490 [msmX], WN72_21075 [msmX], WN72_25960 [msmX], WN72_27160 [msmX], WN72_29280 [msmX]) (relation type not given).
- Betaine/Choline/L-Proline is linked to the complex of WN72_37110 [opuA] + WN72_37115 [opuC] (relation type not given).
- Galactose oligosaccharide/Cyclomaltodextrin/Maltodextrin is linked to WN72_09125 [malK] group (relation type not given).
- L-Valine/L-Leucine/L-Isoleucine is linked to the complex of livF group (livF, WN72_19255 [livG], WN72_35460 [livG], WN72_35210 [livF], WN72_40630 [livF], WN72_02895 [livF], WN72_45090 [livF], WN72_46235 [livF], WN72_06020 [livF], WN72_06070 [livF], WN72_46305 [livF], WN72_47200 [livF], WN72_16045 [livF], WN72_16275 [livF], WN72_17515 [livF], WN72_19775 [livF], WN72_20560 [livF], WN72_20975 [livF], WN72_21795 [livF], WN72_31665 [livF], WN72_33040 [livF], WN72_33130 [livF], WN72_39760 [livF], WN72_39820 [livF], WN72_39990 [livF], WN72_40145 [livF], WN72_40915 [livF]) + livG group (livG, WN72_19255 [livG], WN72_02900 [livG], WN72_06025 [livG], WN72_16270 [livG], WN72_25330 [livG], WN72_39935 [livG], WN72_44410 [livG], WN72_45095 [livG], WN72_46240 [livG], WN72_46300 [livG], WN72_47195 [livG], WN72_16040 [livG], WN72_17510 [livG], WN72_19180 [livG], WN72_19770 [livG], WN72_20555 [livG], WN72_20970 [livG], WN72_21790 [livG], WN72_31660 [livG], WN72_33045 [livG], WN72_33100 [livG], WN72_35215 [livG], WN72_35460 [livG], WN72_37055 [livG], WN72_39765 [livG], WN72_39825 [livG], WN72_39995 [livG], WN72_40150 [livG], WN72_40635 [livG], WN72_40920 [livG]) + WN72_20550 [livH] group (WN72_20550 [livH], WN72_39770 [livH], WN72_37040 [livM], WN72_40640 [livM], WN72_19255 [livG], WN72_02900 [livG], WN72_44415 [livM], WN72_45100 [livM], WN72_46245 [livM], WN72_46295 [livM], WN72_06025 [livG], WN72_06060 [livM], WN72_47210 [livM], WN72_16035 [livM], WN72_16270 [livG], WN72_17505 [livM], WN72_19185 [livM], WN72_19765 [livM], WN72_20965 [livM], WN72_21810 [livM], WN72_25330 [livG], WN72_31655 [livM], WN72_33050 [livM], WN72_33120 [livM], WN72_35220 [livM], WN72_35465 [livM], WN72_36855 [livM], WN72_39830 [livM], WN72_39935 [livG], WN72_40000 [livM], WN72_40155 [livM], WN72_40925 [livM]) + WN72_37045 [livH] group (WN72_37045 [livH], WN72_02905 [livH], WN72_44420 [livH], WN72_45105 [livH], WN72_46250 [livH], WN72_46290 [livH], WN72_06030 [livH], WN72_06065 [livH], WN72_47205 [livH], WN72_16030 [livH], WN72_16265 [livH], WN72_17500 [livH], WN72_19190 [livH], WN72_19260 [livH], WN72_19760 [livH], WN72_20550 [livH], WN72_20960 [livH], WN72_21805 [livH], WN72_25335 [livH], WN72_31650 [livH], WN72_33055 [livH], WN72_33115 [livH], WN72_35225 [livH], WN72_35470 [livH], WN72_36850 [livH], WN72_39770 [livH], WN72_39835 [livH], WN72_39930 [livH], WN72_40005 [livH], WN72_40160 [livH], WN72_40645 [livH], WN72_40930 [livH]) + WN72_47030 [livK] group (WN72_47030 [livK], WN72_06045 [livK], WN72_43350 [livK], WN72_06050 [livK], WN72_19200 [livK], WN72_23710 [livK], WN72_02910 [livK], WN72_03290 [livK], WN72_44375 [livK], WN72_45080 [livK], WN72_46285 [livK], WN72_04435 [livK], WN72_05830 [livK], WN72_05945 [livK], WN72_06055 [livK], WN72_46320 [livK], WN72_46330 [livK], WN72_46610 [livK], WN72_46705 [livK], WN72_47035 [livK], WN72_47185 [livK], WN72_07150 [livK], WN72_10575 [livK], WN72_11490 [livK], WN72_16025 [livK], WN72_16260 [livK], WN72_17495 [livK], WN72_19265 [livK], WN72_19755 [livK], WN72_20545 [livK], WN72_20955 [livK], WN72_21800 [livK], WN72_21870 [livK], WN72_22680 [livK], WN72_25340 [livK], WN72_25420 [livK], WN72_31670 [livK], WN72_33060 [livK], WN72_33125 [livK], WN72_33950 [livK], WN72_35035 [livK], WN72_35160 [livK], WN72_35205 [livK], WN72_35240 [livK], WN72_35345 [livK], WN72_35475 [livK], WN72_35530 [livK], WN72_36845 [livK], WN72_36865 [livK], WN72_36875 [livK], WN72_37620 [livK], WN72_38065 [livK], WN72_39040 [livK], WN72_39775 [livK], WN72_39840 [livK], WN72_39945 [livK], WN72_39950 [livK], WN72_40020 [livK], WN72_40165 [livK], WN72_40650 [livK], WN72_40830 [livK], WN72_40865 [livK], WN72_40935 [livK]) (relation type not given).
- Melibiose/Raffinose/Isomaltotriose is linked to WN72_10320 [msmX] group (WN72_10320 [msmX], WN72_18535 [msmX], WN72_19485 [msmX], WN72_19490 [msmX], WN72_21075 [msmX], WN72_25960 [msmX], WN72_27160 [msmX], WN72_29280 [msmX]) (relation type not given).
- Mannitol/D-Sorbitol is linked to the complex of WN72_09125 [malK] group + WN72_17635 [smoG] + WN72_17630 [smoF] + WN72_17625 [smoE] (relation type not given).
- D-Methionine is linked to the complex of WN72_25310 [metN] + WN72_25315 [metI] + WN72_14020 [metQ] group (WN72_14020 [metQ], WN72_14085 [metQ], WN72_14470 [metQ], WN72_14565 [metQ], WN72_14575 [metQ], WN72_39795 [metQ]) (relation type not given).
- Urea is linked to the complex of urtE group (urtE, WN72_09230 [urtE], WN72_19365 [urtE], WN72_03040 [urtE]) + urtD group (urtD, WN72_03035 [urtD], WN72_19360 [urtD], WN72_09225 [urtD]) + urtC group (urtC, WN72_03030 [urtC], WN72_09220 [urtC], WN72_19355 [urtC]) + urtB group (urtB, WN72_03020 [urtB], WN72_09210 [urtB], WN72_19350 [urtB]) + urtA group (urtA, WN72_03010 [urtA], WN72_03025 [urtA], WN72_09215 [urtA], WN72_19345 [urtA]) (relation type not given).
- Sucrose/Maltose/alpha,alpha-Trehalose is linked to WN72_10320 [msmX] group (relation type not given).
- alpha,alpha-Trehalose/Maltose is linked to WN72_09125 [malK]/WN72_17640 [malK] (relation type not given).
- Cellobiose is linked to WN72_10320 [msmX] group (relation type not given).
- alpha-1,5-L-Arabinobiose/alpha-1,5-L-Arabinotriose/alpha-1,5-L-Arabinotetraose is linked to WN72_10320 [msmX] group (relation type not given).
- Chitobiose is linked to WN72_10320 [msmX] group (relation type not given).
- Phospholipid is linked to the complex of WN72_32675 [mlaF]/WN72_33885 [mlaF] + WN72_32680 [mlaE]/WN72_33890 [mlaE] + WN72_46745 [mlaD]/WN72_32670 [mlaD]/WN72_33880 [mlaD] (relation type not given).
- D-Glucose/D-Mannose is linked to the complex of WN72_10320 [msmX] group + WN72_27155 [gtsC] + WN72_27150 [gtsB] + WN72_27145 [gtsA] (relation type not given).
- Adenosine/Inosine/Uridine is linked to the complex of WN72_34280 [bmpA]/WN72_34330 [bmpA] + WN72_34290 [nupC]/WN72_34325 [nupC] + WN72_34300 [nupA]/WN72_34315 [nupA] + WN72_34285 [nupB]/WN72_34320 [nupB] (relation type not given).
- AI-2/D-Ribose/D-Xylose is linked to the complex of WN72_16470 [rbsA] group (WN72_16470 [rbsA], WN72_18045 [rbsA], WN72_18090 [rbsA], WN72_27385 [rbsA]) + WN72_03525 [rbsC] group (WN72_03525 [rbsC], WN72_16475 [rbsC], WN72_18035 [rbsC], WN72_18040 [rbsC], WN72_18095 [rbsC], WN72_27390 [rbsC]) + WN72_03530 [rbsB] group (WN72_03530 [rbsB], WN72_16465 [rbsB], WN72_18030 [rbsB], WN72_18100 [rbsB], WN72_27380 [rbsB]) (relation type not given).
- Biotin is linked to WN72_23645 [bioY] (relation type not given).
- Biotin is linked to WN72_23645 [bioY] (relation type not given).
- sn-Glycerol 3-phosphate is linked to the complex of WN72_00540 [ugpC] + WN72_22405 [ugpE]/WN72_00535 [ugpE] + WN72_22410 [ugpA]/WN72_00530 [ugpA] + WN72_46425 [ugpB]/WN72_22400 [ugpB]/WN72_00525 [ugpB] (relation type not given).
- Glycerol is linked to the complex of WN72_12290 [glpS] + WN72_12305 [glpQ] + WN72_12300 [glpP] + WN72_12315 [glpV] + WN72_12295 [glpT] (relation type not given).

Genes:
- WN72_06510: sulfate ABC transporter substrate-binding protein [K23163]
- cysT (WN72_06515): sulfate ABC transporter permease subunit CysT [K02046]
- cysW (WN72_06520): sulfate ABC transporter permease subunit CysW [K02047]
- WN72_06525: sulfate ABC transporter ATP-binding protein [K02045; EC 7.3.2.3]
- WN72_11500: tungsten ABC transporter permease [K05772]
- WN72_34765: tungsten ABC transporter substrate-binding protein [K05772]
- WN72_34760: ABC transporter permease subunit [K05773]
- WN72_15405: nitrate ABC transporter substrate-binding protein [K15576]
- ntrB (WN72_15410): nitrate ABC transporter, permease protein [K15577]
- WN72_15415: ABC transporter ATP-binding protein [K15578; EC 7.3.2.4]
- WN72_14285: taurine ABC transporter substrate-binding protein [K15551]
- WN72_14280: ABC transporter permease [K15552]
- WN72_04265: aliphatic sulfonate ABC transporter substrate-binding protein [K15553]
- WN72_47000: aliphatic sulfonate ABC transporter substrate-binding protein [K15553]
- WN72_07760: sulfonate ABC transporter substrate-binding protein [K15553]
- WN72_14035: aliphatic sulfonate ABC transporter substrate-binding protein [K15553]
- WN72_14230: ABC transporter substrate-binding protein [K15553]
- WN72_14390: nitrate ABC transporter substrate-binding protein [K15553]
- WN72_14450: aliphatic sulfonate ABC transporter substrate-binding protein [K15553]
- WN72_14525: sulfonate ABC transporter substrate-binding protein [K15553]
- WN72_14550: aliphatic sulfonate ABC transporter substrate-binding protein [K15553]
- WN72_14680: ABC transporter substrate-binding protein [K15553]
- WN72_36900: ABC transporter substrate-binding protein [K15553]
- WN72_36930: ABC transporter substrate-binding protein [K15553]
- WN72_02265: ABC transporter substrate-binding protein [K15553]
- WN72_02420: ABC transporter substrate-binding protein [K15553]
- WN72_24095: ABC transporter substrate-binding protein [K15553]
- WN72_37070: ABC transporter substrate-binding protein [K15553]
- WN72_36925: ABC transporter substrate-binding protein [K15553]
- WN72_15050: ABC transporter substrate-binding protein [K15553]
- WN72_14605: ABC transporter substrate-binding protein [K15553]
- WN72_40040: ABC transporter substrate-binding protein [K15553]
- WN72_14595: ABC transporter permease [K15554]
- WN72_46995: ABC transporter permease [K15554]
- WN72_07770: aliphatic sulfonate ABC transporter permease SsuC [K15554]
- WN72_14225: ABC transporter permease [K15554]
- WN72_14400: ABC transporter permease [K15554]
- WN72_14405: ABC transporter permease [K15554]
- WN72_14535: ABC transporter permease subunit [K15554]
- WN72_14670: ABC transporter permease subunit [K15554]
- WN72_02430: ABC transporter permease [K15554]
- WN72_40045: ABC transporter permease [K15554]
- WN72_15045: ABC transporter permease [K15554]
- WN72_36920: ABC transporter permease subunit [K15554]
- WN72_02275: ABC transporter permease [K15554]
- WN72_37100: ABC transporter permease [K15554]
- WN72_14600: ABC transporter ATP-binding protein [K15555; EC 7.6.2.14]
- WN72_46990: ABC transporter ATP-binding protein [K15555; EC 7.6.2.14]
- WN72_07775: ATP-binding cassette domain-containing protein [K15555; EC 7.6.2.14]
- WN72_14220: ABC transporter ATP-binding protein [K15555; EC 7.6.2.14]
- WN72_14395: ABC transporter ATP-binding protein [K15555; EC 7.6.2.14]
- WN72_14530: ABC transporter ATP-binding protein [K15555; EC 7.6.2.14]
- ssuB (WN72_14675): ABC transporter ATP-binding protein [K15555; EC 7.6.2.14]
- WN72_40050: ABC transporter ATP-binding protein [K15555; EC 7.6.2.14]
- WN72_02425: ABC transporter ATP-binding protein [K15555; EC 7.6.2.14]
- WN72_15040: ABC transporter ATP-binding protein [K15555; EC 7.6.2.14]
- WN72_37105: ABC transporter ATP-binding protein [K15555; EC 7.6.2.14]
- WN72_36915: ABC transporter ATP-binding protein [K15555; EC 7.6.2.14]
- WN72_02270: ABC transporter ATP-binding protein [K15555; EC 7.6.2.14]
- WN72_08275: hypothetical protein [K02020]
- WN72_22595: ABC transporter substrate-binding protein [K02020]
- WN72_45705: molybdate ABC transporter substrate-binding protein [K02020]
- WN72_32780: ABC transporter substrate-binding protein [K02020]
- WN72_33840: ABC transporter substrate-binding protein [K02020]
- WN72_45710: molybdate ABC transporter permease [K02018]
- modC (WN72_45715): molybdenum ABC transporter ATP-binding protein [K02017; EC 7.3.2.5]
- modC (WN72_08750): molybdenum ABC transporter ATP-binding protein [K02017; EC 7.3.2.5]
- WN72_04055: iron ABC transporter substrate-binding protein [K02012]
- WN72_20445: polyamine ABC transporter substrate-binding protein [K11073]
- WN72_07360: ABC transporter permease subunit [K11074]
- WN72_07355: ABC transporter permease [K11075]
- WN72_07350: ABC transporter ATP-binding protein [K11076; EC 7.6.2.16]
- WN72_37115: ABC transporter permease subunit [K05845, K05846]
- WN72_37110: ABC transporter ATP-binding protein [K05847; EC 7.6.2.9]
- WN72_09125: sn-glycerol-3-phosphate ABC transporter ATP-binding protein UgpC [K10111; EC 7.5.2.-]
- WN72_17640: ABC transporter ATP-binding protein [K10111; EC 7.5.2.-]
- WN72_10320: ABC transporter ATP-binding protein [K10112; EC 7.5.2.-]
- WN72_18535: sn-glycerol-3-phosphate ABC transporter ATP-binding protein UgpC [K10112; EC 7.5.2.-]
- WN72_19485: ABC transporter ATP-binding protein [K10112; EC 7.5.2.-]
- WN72_19490: ABC transporter ATP-binding protein [K10112; EC 7.5.2.-]
- WN72_21075: sn-glycerol-3-phosphate ABC transporter ATP-binding protein UgpC [K10112; EC 7.5.2.-]
- WN72_25960: sn-glycerol-3-phosphate ABC transporter ATP-binding protein UgpC [K10112; EC 7.5.2.-]
- WN72_27160: ABC transporter ATP-binding protein [K10112; EC 7.5.2.-]
- WN72_29280: ABC transporter ATP-binding protein [K10112; EC 7.5.2.-]
- WN72_17625: sugar ABC transporter substrate-binding protein [K10227]
- WN72_17630: sugar ABC transporter permease [K10228]
- WN72_17635: carbohydrate ABC transporter permease [K10229]
- WN72_17555: sugar ABC transporter substrate-binding protein [K10546]
- WN72_17565: sugar ABC transporter permease [K10547]
- WN72_17560: sugar ABC transporter ATP-binding protein [K10548; EC 7.5.2.-]
- WN72_46745: MCE family protein [K02067]
- WN72_32670: MCE family protein [K02067]
- WN72_33880: MCE family protein [K02067]
- WN72_32680: ABC transporter permease [K02066]
- WN72_33890: MlaE family lipid ABC transporter permease subunit [K02066]
- WN72_32675: ABC transporter ATP-binding protein [K02065]
- WN72_33885: ATP-binding cassette domain-containing protein [K02065]
- WN72_34280: BMP family ABC transporter substrate-binding protein [K07335]
- WN72_34330: BMP family ABC transporter substrate-binding protein [K07335]
- WN72_34285: ABC transporter permease [K23535]
- WN72_34320: ABC transporter permease [K23535]
- WN72_34290: ABC transporter permease [K23536]
- WN72_34325: ABC transporter permease [K23536]
- WN72_34300: ABC transporter ATP-binding protein [K23537]
- WN72_34315: ABC transporter ATP-binding protein [K23537]
- WN72_27145: carbohydrate ABC transporter substrate-binding protein [K17315]
- WN72_27150: sugar ABC transporter permease [K17316]
- WN72_27155: carbohydrate ABC transporter permease [K17317]
- WN72_03530: sugar ABC transporter substrate-binding protein [K10439]
- WN72_16465: ABC transporter substrate-binding protein [K10439]
- WN72_18030: sugar ABC transporter substrate-binding protein [K10439]
- WN72_18100: ABC transporter [K10439]
- WN72_27380: ABC transporter substrate-binding protein [K10439]
- WN72_03525: ABC transporter permease [K10440]
- WN72_16475: ABC transporter permease [K10440]
- WN72_18035: ABC transporter permease [K10440]
- WN72_18040: ABC transporter permease [K10440]
- WN72_18095: ribose ABC transporter permease [K10440]
- WN72_27390: ABC transporter permease [K10440]
- WN72_16470: sugar ABC transporter ATP-binding protein [K10441; EC 7.5.2.7]
- WN72_18045: sugar ABC transporter ATP-binding protein [K10441; EC 7.5.2.7]
- WN72_18090: sugar ABC transporter ATP-binding protein [K10441; EC 7.5.2.7]
- WN72_27385: sugar ABC transporter ATP-binding protein [K10441; EC 7.5.2.7]
- WN72_12315: carbohydrate ABC transporter substrate-binding protein [K17321]
- WN72_12300: sugar ABC transporter permease [K17322]
- WN72_12305: carbohydrate ABC transporter permease [K17323]
- WN72_12290: ABC transporter ATP-binding protein [K17324]
- WN72_12295: ABC transporter ATP-binding protein [K17325]
- WN72_46425: sn-glycerol-3-phosphate ABC transporter substrate-binding protein UgpB [K05813]
- WN72_22400: ABC transporter substrate-binding protein [K05813]
- WN72_00525: sn-glycerol-3-phosphate ABC transporter substrate-binding protein UgpB [K05813]
- WN72_22410: sugar ABC transporter permease [K05814]
- WN72_00530: sn-glycerol-3-phosphate ABC transporter permease UgpA [K05814]
- WN72_22405: carbohydrate ABC transporter permease [K05815]
- WN72_00535: sn-glycerol-3-phosphate ABC transporter permease UgpE [K05815]
- WN72_00540: sn-glycerol-3-phosphate import ATP-binding protein UgpC [K05816; EC 7.6.2.10]
- WN72_03355: phosphate ABC transporter substrate-binding protein PstS [K02040]
- pstS (WN72_34735): phosphate ABC transporter substrate-binding protein PstS [K02040]
- pstC (WN72_03360): phosphate ABC transporter permease subunit PstC [K02037]
- pstA (WN72_03365): phosphate ABC transporter permease PtsA [K02038]
- WN72_03370: phosphate ABC transporter ATP-binding protein PstB [K02036; EC 7.3.2.1]
- phnD (WN72_04180): phosphonate ABC transporter substrate-binding protein [K02044]
- phnE (WN72_04185): phosphonate ABC transporter, permease protein PhnE [K02042]
- phnE (WN72_04190): phosphonate ABC transporter, permease protein PhnE [K02042]
- phnC (WN72_04175): phosphonate ABC transporter ATP-binding protein [K02041; EC 7.3.2.2]
- WN72_13430: amino acid ABC transporter substrate-binding protein [K10001]
- WN72_16890: amino acid ABC transporter substrate-binding protein [K10001]
- WN72_20715: amino acid ABC transporter substrate-binding protein [K10001]
- WN72_43180: amino acid ABC transporter substrate-binding protein [K10001]
- WN72_16900: amino acid ABC transporter permease [K10002]
- WN72_43170: ABC transporter permease subunit [K10002]
- WN72_16895: amino acid ABC transporter permease [K10003]
- WN72_43175: amino acid ABC transporter permease [K10003]
- glnQ (WN72_16905): amino acid ABC transporter ATP-binding protein [K10004; EC 7.4.2.1]
- artP (WN72_43165): amino acid ABC transporter ATP-binding protein [K10004; EC 7.4.2.1]
- WN72_46480: amino acid ABC transporter substrate-binding protein [K09969]
- WN72_14235: amino acid ABC transporter substrate-binding protein [K09969]
- WN72_15950: amino acid ABC transporter substrate-binding protein [K09969]
- WN72_24975: amino acid ABC transporter substrate-binding protein [K09969]
- WN72_14240: ABC transporter permease subunit [K09970, K09971]
- WN72_15965: ABC transporter permease subunit [K09970]
- WN72_24980: ABC transporter permease subunit [K09970]
- WN72_15970: amino acid ABC transporter permease [K09971]
- WN72_24985: amino acid ABC transporter permease [K09971]
- WN72_24990: amino acid ABC transporter ATP-binding protein [K09972; EC 7.4.2.1]
- WN72_47030: branched-chain amino acid ABC transporter substrate-binding protein [K01999]
- WN72_06045: branched-chain amino acid ABC transporter substrate-binding protein [K01999]
- WN72_43350: branched-chain amino acid ABC transporter substrate-binding protein [K01999]
- WN72_06050: branched-chain amino acid ABC transporter substrate-binding protein [K01999]
- WN72_19200: ABC transporter substrate-binding protein [K01999]
- WN72_23710: branched-chain amino acid ABC transporter substrate-binding protein [K01999]
- WN72_02910: branched-chain amino acid ABC transporter substrate-binding protein [K01999]
- WN72_03290: ABC transporter permease [K01999]
- WN72_44375: branched-chain amino acid ABC transporter substrate-binding protein [K01999]
- WN72_45080: leucine-binding protein (LBP) [K01999]
- WN72_46285: amino acid ABC transporter substrate-binding protein [K01999]
- WN72_04435: branched-chain amino acid ABC transporter substrate-binding protein [K01999]
- WN72_05830: ABC transporter permease [K01999]
- WN72_05945: branched-chain amino acid ABC transporter substrate-binding protein [K01999]
- WN72_06055: branched-chain amino acid ABC transporter substrate-binding protein [K01999]
- WN72_46320: ABC transporter substrate-binding protein [K01999]
- WN72_46330: ABC transporter permease [K01999]
- WN72_46610: ABC transporter permease [K01999]
- WN72_46705: branched-chain amino acid ABC transporter substrate-binding protein [K01999]
- WN72_47035: branched-chain amino acid ABC transporter substrate-binding protein [K01999]
- WN72_47185: ABC transporter permease [K01999]
- WN72_07150: branched-chain amino acid ABC transporter substrate-binding protein [K01999]
- WN72_10575: branched-chain amino acid ABC transporter substrate-binding protein [K01999]
- WN72_11490: ABC transporter permease [K01999]
- WN72_16025: amino acid ABC transporter substrate-binding protein [K01999]
- WN72_16260: amino acid ABC transporter substrate-binding protein [K01999]
- WN72_17495: ABC transporter substrate-binding protein [K01999]
- WN72_19265: ABC transporter substrate-binding protein [K01999]
- WN72_19755: amino acid ABC transporter substrate-binding protein [K01999]
- WN72_20545: ABC transporter substrate-binding protein [K01999]
- WN72_20955: branched-chain amino acid ABC transporter substrate-binding protein [K01999]
- WN72_21800: ABC transporter permease [K01999]
- WN72_21870: ABC transporter permease [K01999]
- WN72_22680: branched-chain amino acid ABC transporter substrate-binding protein [K01999]
- WN72_25340: twin-arginine translocation pathway signal protein [K01999]
- WN72_25420: ABC transporter permease [K01999]
- WN72_31670: branched-chain amino acid ABC transporter substrate-binding protein [K01999]
- WN72_33060: ABC transporter substrate-binding protein [K01999]
- WN72_33125: branched-chain amino acid ABC transporter substrate-binding protein [K01999]
- WN72_33950: ABC transporter substrate-binding protein [K01999]
- WN72_35035: ABC transporter permease [K01999]
- WN72_35160: branched-chain amino acid ABC transporter substrate-binding protein [K01999]
- WN72_35205: ABC transporter substrate-binding protein [K01999]
- WN72_35240: branched-chain amino acid ABC transporter substrate-binding protein [K01999]
- WN72_35345: branched-chain amino acid ABC transporter substrate-binding protein [K01999]
- WN72_35475: ABC transporter substrate-binding protein [K01999]
- WN72_35530: branched-chain amino acid ABC transporter substrate-binding protein [K01999]
- WN72_36845: ABC transporter substrate-binding protein [K01999]
- WN72_36865: ABC transporter substrate-binding protein [K01999]
- WN72_36875: ABC transporter ATP-binding protein [K01999]
- WN72_37620: ABC transporter permease [K01999]
- WN72_38065: ABC transporter permease [K01999]
- WN72_39040: ABC transporter permease [K01999]
- WN72_39775: ABC transporter substrate-binding protein [K01999]
- WN72_39840: ABC transporter substrate-binding protein [K01999]
- WN72_39945: branched-chain amino acid ABC transporter substrate-binding protein [K01999]
- WN72_39950: branched-chain amino acid ABC transporter substrate-binding protein [K01999]
- WN72_40020: ABC transporter substrate-binding protein [K01999]
- WN72_40165: amino acid ABC transporter substrate-binding protein [K01999]
- WN72_40650: ABC transporter substrate-binding protein [K01999]
- WN72_40830: amino acid ABC transporter substrate-binding protein [K01999]
- WN72_40865: branched-chain amino acid ABC transporter substrate-binding protein [K01999]
- WN72_40935: branched-chain amino acid ABC transporter substrate-binding protein [K01999]
- WN72_37045: branched-chain amino acid ABC transporter permease [K01997]
- WN72_02905: branched-chain amino acid ABC transporter permease [K01997]
- WN72_44420: branched-chain amino acid ABC transporter permease [K01997]
- WN72_45105: branched-chain amino acid ABC transporter permease [K01997]
- WN72_46250: branched-chain amino acid ABC transporter permease [K01997]
- WN72_46290: branched-chain amino acid ABC transporter permease [K01997]
- WN72_06030: branched-chain amino acid ABC transporter permease [K01997]
- WN72_06065: branched-chain amino acid ABC transporter permease [K01997]
- WN72_47205: branched-chain amino acid ABC transporter permease [K01997]
- WN72_16030: branched-chain amino acid ABC transporter permease [K01997]
- WN72_16265: branched-chain amino acid ABC transporter permease [K01997]
- WN72_17500: branched-chain amino acid ABC transporter permease [K01997]
- WN72_19190: branched-chain amino acid ABC transporter permease [K01997]
- WN72_19260: branched-chain amino acid ABC transporter permease [K01997]
- WN72_19760: branched-chain amino acid ABC transporter permease [K01997]
- WN72_20550: ABC transporter permease [K01997, K01998]
- WN72_20960: branched-chain amino acid ABC transporter permease [K01997]
- WN72_21805: branched-chain amino acid ABC transporter permease [K01997]
- WN72_25335: branched-chain amino acid ABC transporter permease [K01997]
- WN72_31650: branched-chain amino acid ABC transporter permease [K01997]
- WN72_33055: branched-chain amino acid ABC transporter permease [K01997]
- WN72_33115: branched-chain amino acid ABC transporter permease [K01997]
- WN72_35225: branched-chain amino acid ABC transporter permease [K01997]
- WN72_35470: branched-chain amino acid ABC transporter permease [K01997]
- WN72_36850: branched-chain amino acid ABC transporter permease [K01997]
- WN72_39770: ABC transporter permease [K01997, K01998]
- WN72_39835: branched-chain amino acid ABC transporter permease [K01997]
- WN72_39930: branched-chain amino acid ABC transporter permease [K01997]
- WN72_40005: branched-chain amino acid ABC transporter permease [K01997]
- WN72_40160: branched-chain amino acid ABC transporter permease [K01997]
- WN72_40645: branched-chain amino acid ABC transporter permease [K01997]
- WN72_40930: branched-chain amino acid ABC transporter permease [K01997]
- WN72_37040: branched-chain amino acid ABC transporter permease [K01998]
- WN72_40640: branched-chain amino acid ABC transporter permease [K01998]
- WN72_19255: ATP-binding cassette domain-containing protein [K01995, K01996, K01998]
- WN72_02900: ATP-binding cassette domain-containing protein [K01995, K01998]
- WN72_44415: branched-chain amino acid ABC transporter permease [K01998]
- WN72_45100: branched-chain amino acid ABC transporter permease [K01998]
- WN72_46245: branched-chain amino acid ABC transporter permease [K01998]
- WN72_46295: branched-chain amino acid ABC transporter permease [K01998]
- WN72_06025: ATP-binding cassette domain-containing protein [K01995, K01998]
- WN72_06060: branched-chain amino acid ABC transporter permease [K01998]
- WN72_47210: branched-chain amino acid ABC transporter permease [K01998]
- WN72_16035: branched-chain amino acid ABC transporter permease [K01998]
- WN72_16270: ATP-binding cassette domain-containing protein [K01995, K01998]
- WN72_17505: branched-chain amino acid ABC transporter permease [K01998]
- WN72_19185: branched-chain amino acid ABC transporter permease [K01998]
- WN72_19765: branched-chain amino acid ABC transporter permease [K01998]
- WN72_20965: branched-chain amino acid ABC transporter permease [K01998]
- WN72_21810: branched-chain amino acid ABC transporter permease [K01998]
- WN72_25330: ATP-binding cassette domain-containing protein [K01995, K01998]
- WN72_31655: high-affinity branched-chain amino acid ABC transporter permease LivM [K01998]
- WN72_33050: branched-chain amino acid ABC transporter permease [K01998]
- WN72_33120: branched-chain amino acid ABC transporter permease [K01998]
- WN72_35220: hypothetical protein [K01998]
- WN72_35465: branched-chain amino acid ABC transporter permease [K01998]
- WN72_36855: branched-chain amino acid ABC transporter permease [K01998]
- WN72_39830: branched-chain amino acid ABC transporter permease [K01998]
- WN72_39935: ATP-binding cassette domain-containing protein [K01995, K01998]
- WN72_40000: branched-chain amino acid ABC transporter permease [K01998]
- WN72_40155: branched-chain amino acid ABC transporter permease [K01998]
- WN72_40925: branched-chain amino acid ABC transporter permease [K01998]
- WN72_44410: ABC transporter ATP-binding protein [K01995]
- WN72_45095: ABC transporter ATP-binding protein [K01995]
- WN72_46240: ABC transporter ATP-binding protein [K01995]
- livG (WN72_06075): ABC transporter ATP-binding protein [K01995]
- WN72_46300: ABC transporter ATP-binding protein [K01995]
- WN72_47195: ABC transporter ATP-binding protein [K01995]
- WN72_16040: ABC transporter ATP-binding protein [K01995]
- WN72_17510: ABC transporter ATP-binding protein [K01995]
- WN72_19180: ABC transporter ATP-binding protein [K01995]
- WN72_19770: ABC transporter ATP-binding protein [K01995]
- WN72_20555: ABC transporter ATP-binding protein [K01995]
- WN72_20970: ABC transporter ATP-binding protein [K01995]
- WN72_21790: ABC transporter ATP-binding protein [K01995]
- WN72_31660: ABC transporter ATP-binding protein [K01995]
- WN72_33045: ABC transporter ATP-binding protein [K01995]
- WN72_33100: ABC transporter ATP-binding protein [K01995]
- WN72_35215: ATP-binding cassette domain-containing protein [K01995]
- WN72_35460: ATP-binding cassette domain-containing protein [K01995, K01996]
- WN72_37055: ABC transporter ATP-binding protein [K01995]
- WN72_39765: ABC transporter ATP-binding protein [K01995]
- WN72_39825: ABC transporter ATP-binding protein [K01995]
- WN72_39995: ABC transporter ATP-binding protein [K01995]
- WN72_40150: ABC transporter ATP-binding protein [K01995]
- WN72_40635: ATP-binding cassette domain-containing protein [K01995]
- WN72_40920: ABC transporter ATP-binding protein [K01995]
- WN72_35210: ABC transporter ATP-binding protein [K01996]
- WN72_40630: ATP-binding cassette domain-containing protein [K01996]
- WN72_02895: ABC transporter ATP-binding protein [K01996]
- livF (WN72_44405): ABC transporter ATP-binding protein [K01996]
- WN72_45090: ABC transporter ATP-binding protein [K01996]
- WN72_46235: ABC transporter ATP-binding protein [K01996]
- WN72_06020: ABC transporter ATP-binding protein [K01996]
- WN72_06070: ABC transporter ATP-binding protein [K01996]
- WN72_46305: ABC transporter ATP-binding protein [K01996]
- WN72_47200: ABC transporter ATP-binding protein [K01996]
- WN72_16045: ABC transporter ATP-binding protein [K01996]
- WN72_16275: ABC transporter ATP-binding protein [K01996]
- WN72_17515: ABC transporter ATP-binding protein [K01996]
- WN72_19775: ABC transporter ATP-binding protein [K01996]
- WN72_20560: ABC transporter ATP-binding protein [K01996]
- WN72_20975: ABC transporter ATP-binding protein [K01996]
- WN72_21795: ABC transporter ATP-binding protein [K01996]
- WN72_31665: ABC transporter ATP-binding protein [K01996]
- WN72_33040: ABC transporter ATP-binding protein [K01996]
- WN72_33130: ABC transporter ATP-binding protein [K01996]
- livF (WN72_37050): ABC transporter ATP-binding protein [K01996]
- WN72_39760: ABC transporter ATP-binding protein [K01996]
- WN72_39820: ABC transporter ATP-binding protein [K01996]
- livF (WN72_39940): ABC transporter ATP-binding protein [K01996]
- WN72_39990: ABC transporter ATP-binding protein [K01996]
- WN72_40145: ABC transporter ATP-binding protein [K01996]
- WN72_40915: ABC transporter ATP-binding protein [K01996]
- WN72_14020: methionine ABC transporter substrate-binding protein [K02073]
- WN72_14085: MetQ/NlpA family ABC transporter substrate-binding protein [K02073]
- WN72_14470: methionine-binding protein [K02073]
- WN72_14565: MetQ/NlpA family ABC transporter substrate-binding protein [K02073]
- WN72_14575: MetQ/NlpA family ABC transporter substrate-binding protein [K02073]
- WN72_39795: MetQ/NlpA family ABC transporter substrate-binding protein [K02073]
- WN72_25315: ABC transporter permease [K02072]
- WN72_25310: methionine ABC transporter ATP-binding protein [K02071]
- WN72_03010: nitrile hydratase [K11959]
- WN72_03025: ABC transporter substrate-binding protein [K11959]
- urtA (WN72_06320): urea ABC transporter substrate-binding protein [K11959]
- WN72_09215: ABC transporter substrate-binding protein [K11959]
- urtA (WN72_19215): urea ABC transporter substrate-binding protein [K11959]
- WN72_19345: urea ABC transporter substrate-binding protein [K11959]
- WN72_03020: branched-chain amino acid ABC transporter permease [K11960]
- WN72_09210: branched-chain amino acid ABC transporter permease [K11960]
- urtB (WN72_06325): urea ABC transporter permease subunit UrtB [K11960]
- urtB (WN72_19220): urea ABC transporter permease subunit UrtB [K11960]
- WN72_19350: branched-chain amino acid ABC transporter permease [K11960]
- WN72_03030: branched-chain amino acid ABC transporter permease [K11961]
- WN72_09220: branched-chain amino acid ABC transporter permease [K11961]
- urtC (WN72_06330): urea ABC transporter permease subunit UrtC [K11961]
- urtC (WN72_19225): urea ABC transporter permease subunit UrtC [K11961]
- WN72_19355: ABC transporter permease [K11961]
- WN72_03035: ABC transporter ATP-binding protein [K11962]
- WN72_19360: ABC transporter ATP-binding protein [K11962]
- WN72_09225: ABC transporter ATP-binding protein [K11962]
- urtD (WN72_06335): urea ABC transporter ATP-binding protein UrtD [K11962]
- urtD (WN72_19230): urea ABC transporter ATP-binding protein UrtD [K11962]
- WN72_09230: ABC transporter ATP-binding protein [K11963]
- urtE (WN72_06340): urea ABC transporter ATP-binding subunit UrtE [K11963]
- urtE (WN72_19235): urea ABC transporter ATP-binding subunit UrtE [K11963]
- WN72_19365: ABC transporter ATP-binding protein [K11963]
- WN72_03040: ABC transporter ATP-binding protein [K11963]
- WN72_06180: ABC transporter substrate-binding protein [K13893]
- WN72_06185: ABC transporter substrate-binding protein [K13893]
- WN72_06190: microcin C ABC transporter permease YejB [K13894]
- WN72_06195: ABC transporter permease [K13895]
- WN72_06200: ABC transporter ATP-binding protein [K13896]
- WN72_23645: biotin transporter BioY [K03523]
- WN72_33245: ABC transporter [K09690]
- WN72_25035: ABC transporter ATP-binding protein [K09691; EC 7.5.2.14]
- WN72_23725: ABC transporter ATP-binding protein [K09691; EC 7.5.2.14]
- WN72_33240: ABC transporter ATP-binding protein [K09691; EC 7.5.2.14]
- WN72_10635: nodulation protein NodJ [K09694]
- nodI (WN72_10630): nodulation factor ABC transporter ATP-binding protein NodI [K09695]
- WN72_27325: lipoprotein-releasing ABC transporter permease subunit [K09808]
- WN72_27320: ABC transporter ATP-binding protein [K09810; EC 7.6.2.-]
- ccmD (WN72_01940): heme exporter protein CcmD [K02196]
- WN72_01945: heme ABC transporter permease [K02195]
- ccmB (WN72_01950): heme exporter protein CcmB [K02194]
- ccmA (WN72_01955): heme ABC exporter ATP-binding protein CcmA [K02193; EC 7.6.2.5]
- lptF (WN72_22165): LPS export ABC transporter permease LptF [K07091]
- lptG (WN72_22160): LPS export ABC transporter permease LptG [K11720]
- lptB (WN72_00610): LPS export ABC transporter ATP-binding protein [K06861; EC 7.5.2.5]
- WN72_43990: ABC transporter permease [K09811]
- ftsE (WN72_43995): cell division ATP-binding protein FtsE [K09812]
- WN72_32960: ABC transporter ATP-binding protein [K11085; EC 7.5.2.6]
- WN72_18910: type I secretion system permease/ATPase [K11004]
- WN72_22195: type I secretion system permease/ATPase [K11004]
- WN72_28680: type I secretion system permease/ATPase [K11004]
- WN72_20385: ABC transporter ATP-binding protein/permease [K24821]
- WN72_44980: type I secretion system permease/ATPase [K12536]
- WN72_40750: ATP-binding cassette domain-containing protein [K12536]
- WN72_34880: MacB family efflux pump subunit [K05685; EC 7.6.2.-]
- WN72_01700: ABC transporter ATP-binding protein/permease [K02471]
- WN72_42835: ABC transporter ATP-binding protein/permease [K02471]

Compounds on the reference map, across all species:
Orthophosphate; L-Glutamate; D-Glucose; Heme; Manganese; Glycine; Zinc cation; L-Alanine; L-Lysine; L-Aspartate; Glutathione; Sulfate; L-Arginine; L-Glutamine; L-Serine; Copper; L-Ornithine; L-Phenylalanine; Urea; Nitrite; Sucrose; sn-Glycerol 3-phosphate; D-Fructose; Oligopeptide; Dipeptide; Choline; Glycerol; Biotin; D-Ribose; L-Leucine; Putrescine; L-Histidine; myo-Inositol; N-Acetyl-D-glucosamine; L-Proline; L-Amino acid; D-Mannose; Cobalt ion; D-Xylose; L-Valine; Cellobiose; L-Threonine; Maltose; Adenosine; Lactose; Nitrate; Taurine; Riboflavin; L-Arabinose; HCO3-; Nickel; Inosine; Uridine; Spermidine; Thiosulfate; Deoxyguanosine; D-Galacturonate; Lipopolysaccharide; Thiamine; Xylitol; Guanosine; Mannitol; L-Isoleucine; 5-Aminolevulinate; Pectate; Cytidine; Carnitine; L-Cystine; Raffinose; Erythritol; Deoxyuridine; Deoxyadenosine; Betaine; D-Sorbitol; D-Methionine; Phospholipid; Deoxycytidine; Choline sulfate; Cyclomaltodextrin; alpha,alpha-Trehalose; Orthophosphoric monoester; Hydroxyproline; Inositol 1-phosphate; 4-Trimethylammoniobutanoate; 4-Amino-5-hydroxymethyl-2-methylpyrimidine; Sodium cation; Cyanate; D-Allose; Phthalate; Xylobiose; Bacitracin; Chitobiose; Nopaline; D-Rhamnose; Xanthosine; Lipoprotein; Maltotriose; Maltodextrin; Oleandomycin; Isomaltotriose; Digalacturonate; 2-Aminoethylphosphonate; Galactose oligosaccharide; Methyl beta-D-galactoside; (E)-4-(Trimethylammonio)but-2-enoate; Octopine; Ciprofloxacin; Melibiose; Deoxyinosine; Vitamin B12; Fe(III)hydroxamate; Fe(III)dicitrate; Fe-enterobactin; Molybdate; Norfloxacin; Capsular polysaccharide; Lipo-oligosaccharide; Teichoic acid; Hemine; Sparfloxacin; Moxifloxacin; Polymyxin B; Colistin sulfate; Fe2+; Fe3+; Alkanesulfonate; Coelichelin; AI-2; Mannopine; Nickel(2+); N-Formyl-4-amino-5-aminomethyl-2-methylpyrimidine; alpha-1,5-L-Arabinobiose; alpha-1,5-L-Arabinotriose; alpha-1,5-L-Arabinotetraose; Aldotetraouronic acid; Tungstate; D-Galactofuranose; S-Methyl-L-cysteine; Maltotetraose
